MapMan bin: Solute transport > carrier-mediated transport > MFS superfamily > phosphate transporter (PHT1)
Species: Vanilla planifolia
Database: MapMan bin assignment (PLAZA 5.0)
Identifier: 24.2.2.6
Parent bin: Solute transport > carrier-mediated transport > MFS superfamily

Genes assigned to this bin (9):
- HPP92_002429
- HPP92_022624
- HPP92_002430
- HPP92_014809
- HPP92_025981
- HPP92_025348
- HPP92_004973
- HPP92_002418
- HPP92_025346
